Fructose and mannose metabolism in Microbacterium esteraromaticum B Mb 05 01
Subsystem of EMBL GEMs Microbacterium esteraromaticum B Mb 05 01, a genome-scale metabolic model of Microbacterium esteraromaticum B Mb 05 01. It holds 3 reactions and 3 genes.
The model file names no subsystems; reactions are grouped by the subsystem or pathway that their identifiers have in BiGG, VMH, KEGG or MetaCyc, so a group may be only a fragment of its pathway.

1. D Fructose 1 phosphate D glyceraldehyde 3 phosphate lyase, EC 4.1.2.13
   D-Fructose 1-phosphate <=> Dihydroxyacetone phosphate + D-Glyceraldehyde  (cytosol)
   Genes: WP_087132052.1

2. Mannose 1 phosphate guanylyltransferase, EC 2.7.7.13
   GTP + H+ + D-Mannose 1-phosphate => GDP-D-mannose + Diphosphate  (cytosol)
   Genes: WP_087129589.1

3. D sorbitol dehydrogenase  D fructose producing, EC 1.1.1.15
   NAD+ + D-Sorbitol => D-Fructose + H+ + NADH  (cytosol)
   Genes: WP_087132280.1